Pathway: Amino sugar and nucleotide sugar metabolism - Trypanosoma cruzi
KEGG pathway tcr00520
Organism: Trypanosoma cruzi (Eukaryotes > Protists > Euglenozoa > Kinetoplasts)
The steps and any description are KEGG's general ones. This genome's genes are matched to them by orthology.
Class: Metabolism > Glycan biosynthesis and metabolism

UDP-GlcNAc biosynthesis, eukaryotes, Fru-6P => UDP-GlcNAc (module M00892, complete in this genome)
1) D-Fructose 6-phosphate => D-Glucosamine 6-phosphate. L-Glutamine + D-Fructose 6-phosphate <=> L-Glutamate + D-Glucosamine 6-phosphate (R00768, EC 2.6.1.16). Catalysed by glutamine---fructose-6-phosphate transaminase (isomerizing): 510303.200.
2) D-Glucosamine 6-phosphate => N-Acetyl-D-glucosamine 6-phosphate. Acetyl-CoA + D-Glucosamine 6-phosphate <=> CoA + N-Acetyl-D-glucosamine 6-phosphate (R02058, EC 2.3.1.4). Catalysed by glucosamine-phosphate N-acetyltransferase: 508831.120, 511671.70.
3) N-Acetyl-D-glucosamine 6-phosphate <=> N-Acetyl-alpha-D-glucosamine 1-phosphate (R08193, EC 5.4.2.3). Catalysed by phosphoacetylglucosamine mutase: 503733.70, 508569.80.
4) N-Acetyl-alpha-D-glucosamine 1-phosphate => UDP-N-acetyl-alpha-D-glucosamine. UTP + N-Acetyl-alpha-D-glucosamine 1-phosphate <=> Diphosphate + UDP-N-acetyl-alpha-D-glucosamine (R00416, EC 2.7.7.23). Catalysed by UDP-N-acetylglucosamine/UDP-N-acetylgalactosamine diphosphorylase: 504153.180.

UDP-Glc biosynthesis, Glc => UDP-Glc (module M00549, complete in this genome)
1) alpha-D-Glucose => alpha-D-Glucose 6-phosphate. ATP + alpha-D-Glucose <=> ADP + alpha-D-Glucose 6-phosphate (R01786, EC 2.7.1.1, 2.7.1.2). Catalysed by hexokinase: 508951.20, 510121.20; glucokinase: 510187.100.
2) alpha-D-Glucose 6-phosphate <=> D-Glucose 1-phosphate. D-Glucose 1-phosphate <=> alpha-D-Glucose 6-phosphate (R00959, EC 5.4.2.2). Catalysed by phosphoglucomutase: 506405.10, 508637.90, 511911.130.
3) D-Glucose 1-phosphate <=> UDP-glucose. UTP + D-Glucose 1-phosphate <=> Diphosphate + UDP-glucose (R00289, EC 2.7.7.64, 2.7.7.9). Catalysed by UTP--glucose-1-phosphate uridylyltransferase: 503521.50, 506359.60; UDP-sugar pyrophosphorylase: 503493.10, 511761.10.

GDP-Man biosynthesis, Man => GDP-Man (module M01015, complete in this genome)
1) D-Mannose => D-Mannose 6-phosphate. ATP + D-Mannose <=> ADP + D-Mannose 6-phosphate (R01326, EC 2.7.1.1). Catalysed by hexokinase: 508951.20, 510121.20.
2) D-Mannose 6-phosphate <=> D-Mannose 1-phosphate (R01818, EC 5.4.2.8). Catalysed by phosphomannomutase: 510187.480.
3) D-Mannose 1-phosphate <=> GDP-mannose. GTP + D-Mannose 1-phosphate <=> Diphosphate + GDP-mannose (R00885, EC 2.7.7.13). Catalysed by mannose-1-phosphate guanylyltransferase: 503589.10, 510947.10.

UDP-Galf biosynthesis, UDP-Glc => UDP-Galf (module M01004, complete in this genome)
1) UDP-glucose <=> UDP-alpha-D-galactose (R00291, EC 5.1.3.2). Catalysed by UDP-glucose 4-epimerase: 506303.50, 506811.190.
2) UDP-alpha-D-galactose <=> UDP-alpha-D-galactofuranose (R00505, EC 5.4.99.9). Catalysed by UDP-galactopyranose mutase: 507993.160, 511277.600.

UDP-Xyl/L-Ara biosynthesis, UDP-Glc => UDP-Xyl => UDP-L-Ala (module M00997, partly present)
1) UDP-glucose => UDP-glucuronate. UDP-glucose + H2O + 2 NAD+ <=> UDP-glucuronate + 2 NADH + 2 H+ (R00286, EC 1.1.1.22). Catalysed by UDPglucose 6-dehydrogenase: 509715.90, 510105.100.
2) UDP-glucuronate => UDP-D-xylose. UDP-glucuronate <=> UDP-D-xylose + CO2 (R01384, EC 4.1.1.35). Catalysed by UDP-glucuronate decarboxylase: 509051.30, 509965.380.
3) UDP-D-xylose <=> UDP-L-arabinose. Reaction R01473. No gene is listed for this step.

Further reactions
- N-Acetyl-alpha-D-galactosamine 1-phosphate <=> UDP-N-acetyl-D-galactosamine. UTP + N-Acetyl-alpha-D-galactosamine 1-phosphate <=> Diphosphate + UDP-N-acetyl-D-galactosamine (R10183, EC 2.7.7.83). Catalysed by UDP-N-acetylglucosamine/UDP-N-acetylgalactosamine diphosphorylase: 504153.180.
- D-Fructose 6-phosphate <=> D-Mannose 6-phosphate. D-Mannose 6-phosphate <=> D-Fructose 6-phosphate (R00772, EC 5.3.1.8). Catalysed by mannose-6-phosphate isomerase: 503677.10, 511717.90.
- alpha-D-Galactose => alpha-D-Galactose 1-phosphate. ATP + alpha-D-Galactose <=> ADP + alpha-D-Galactose 1-phosphate (R01092, EC 2.7.1.6). Catalysed by galactokinase: 507001.110, 507009.40, 508465.90, 510667.120.
- beta-L-Arabinose 1-phosphate <=> UDP-L-arabinose. UTP + beta-L-Arabinose 1-phosphate <=> Diphosphate + UDP-L-arabinose (R03077, EC 2.7.7.64). Catalysed by UDP-sugar pyrophosphorylase: 503493.10, 511761.10.
- L-Fucose => L-Fucose 1-phosphate. ATP + L-Fucose <=> ADP + L-Fucose 1-phosphate (R03161, EC 2.7.1.52). Catalysed by fucokinase: 508379.10.
- D-Glucuronate 1-phosphate <=> UDP-glucuronate. UTP + D-Glucuronate 1-phosphate <=> Diphosphate + UDP-glucuronate (R01381, EC 2.7.7.64). Catalysed by UDP-sugar pyrophosphorylase: 503493.10, 511761.10.
- D-Glucosamine 6-phosphate => D-Fructose 6-phosphate. D-Glucosamine 6-phosphate + H2O <=> D-Fructose 6-phosphate + Ammonia (R00765, EC 3.5.99.6). Catalysed by glucosamine-6-phosphate deaminase: 511025.50, 511531.50.
- N-Acetyl-D-glucosamine 6-phosphate => D-Glucosamine 6-phosphate. N-Acetyl-D-glucosamine 6-phosphate + H2O <=> D-Glucosamine 6-phosphate + Acetate (R02059, EC 3.5.1.25). Catalysed by N-acetylglucosamine-6-phosphate deacetylase: 506507.10.
- D-Glucosamine => D-Glucosamine 6-phosphate. ATP + D-Glucosamine <=> ADP + D-Glucosamine 6-phosphate (R01961, EC 2.7.1.1). Catalysed by hexokinase: 508951.20, 510121.20.
- alpha-D-Glucose 6-phosphate <=> beta-D-Fructose 6-phosphate (R02740, EC 5.3.1.9). Catalysed by glucose-6-phosphate isomerase: 506529.508, 510889.221.
- alpha-D-Glucose 6-phosphate <=> D-Fructose 6-phosphate (R13199, EC 5.3.1.9). Catalysed by glucose-6-phosphate isomerase: 506529.508, 510889.221.
- alpha-D-Galactose 1-phosphate <=> UDP-alpha-D-galactose. UTP + alpha-D-Galactose 1-phosphate <=> Diphosphate + UDP-alpha-D-galactose (R00502, EC 2.7.7.64). Catalysed by UDP-sugar pyrophosphorylase: 503493.10, 511761.10.
- D-Fructose => D-Fructose 6-phosphate. ATP + D-Fructose <=> ADP + D-Fructose 6-phosphate (R00760, EC 2.7.1.1). Catalysed by hexokinase: 508951.20, 510121.20.
- alpha-D-Xylose 1-phosphate <=> UDP-D-xylose. UTP + alpha-D-Xylose 1-phosphate <=> Diphosphate + UDP-D-xylose (R01471, EC 2.7.7.64). Catalysed by UDP-sugar pyrophosphorylase: 503493.10, 511761.10.

Modules complete in this genome
- UDP-Glc biosynthesis, Glc => UDP-Glc (M00549)
- UDP-GlcNAc biosynthesis, eukaryotes, Fru-6P => UDP-GlcNAc (M00892)
- UDP-Galf biosynthesis, UDP-Glc => UDP-Galf (M01004)
- GDP-Man biosynthesis, Man => GDP-Man (M01015)
- GDP-Man biosynthesis, Fru-6P => GDP-Man (M01000)
